Spermidine biosynthesis in Thermodesulfobium acidiphilum

Class: Amine and polyamine biosynthesis. Proteins placed by automatic annotation (unreviewed entries).

Sub-pathway: spermidine from putrescine
Step 1 of 1: spermidine synthase (EC 2.5.1.16). Genes: speE (TDSAC_0708, A0A2R4W030)
  S-adenosyl 3-(methylsulfanyl)propylamine + putrescine = S-methyl-5'-thioadenosine + spermidine + H(+) [RHEA:12721]
Step 1 of 1: spermidine synthase (EC 2.5.1.16); thermospermine synthase (EC 2.5.1.79). Genes: speE (TDSAC_1232, A0A2R4W1G5)
  S-adenosyl 3-(methylsulfanyl)propylamine + putrescine = S-methyl-5'-thioadenosine + spermidine + H(+) [RHEA:12721]
  S-adenosyl 3-(methylsulfanyl)propylamine + spermidine = thermospermine + S-methyl-5'-thioadenosine + H(+) [RHEA:30515]
